One subsystem of Lelliottia_amnigena_S43_bc43_testmultiplegenomes (TheMEMOLab/SalmonMicrobialGenomeAtlas_SMGA), a genome-scale metabolic model of Lelliottia amnigena: 8 reactions and 25 genes.

- L-3-Cyanoalanine + L-glutamate + H+ <-> gamma-Glutamyl-beta-cyanoalanine + H2O in the cytosol. (5-Glutamyl)-peptide:amino-acid 5-glutamyltransferase, encoded by Lelliottia_amnigena_S43_bc43__testmultiplegenomes.RAST.CDS.5946 or Lelliottia_amnigena_S43_bc43__testmultiplegenomes.RAST.CDS.4547 or Lelliottia_amnigena_S43_bc43__testmultiplegenomes.RAST.CDS.4545 or Lelliottia_amnigena_S43_bc43__testmultiplegenomes.RAST.CDS.4546.
- L-3-Cyanoalanine + L-glutamate + 2 H+ -> gamma-Glutamyl-3-aminopropiononitrile + CO2 + H2O in the cytosol. (5-Glutamyl)-peptide:amino-acid 5-glutamyltransferase, encoded by Lelliottia_amnigena_S43_bc43__testmultiplegenomes.RAST.CDS.4545 or Lelliottia_amnigena_S43_bc43__testmultiplegenomes.RAST.CDS.4546 or Lelliottia_amnigena_S43_bc43__testmultiplegenomes.RAST.CDS.5946 or Lelliottia_amnigena_S43_bc43__testmultiplegenomes.RAST.CDS.4547.
- L-cysteinylglycine + H2O -> L-cysteine + Glycine in the cytosol. Alanyl Aminopeptidase (Cys-Gly) (EC 3.4.11.1, 3.4.11.2, 3.4.11.23), encoded by (Lelliottia_amnigena_S43_bc43__testmultiplegenomes.RAST.CDS.7109 or Lelliottia_amnigena_S43_bc43__testmultiplegenomes.RAST.CDS.5852) or Lelliottia_amnigena_S43_bc43__testmultiplegenomes.RAST.CDS.6837 or Lelliottia_amnigena_S43_bc43__testmultiplegenomes.RAST.CDS.7027 or (Lelliottia_amnigena_S43_bc43__testmultiplegenomes.RAST.CDS.4131 or Lelliottia_amnigena_S43_bc43__testmultiplegenomes.RAST.CDS.4130 or Lelliottia_amnigena_S43_bc43__testmultiplegenomes.RAST.CDS.4132 or Lelliottia_amnigena_S43_bc43__testmultiplegenomes.RAST.CDS.2726 or Lelliottia_amnigena_S43_bc43__testmultiplegenomes.RAST.CDS.2725 or Lelliottia_amnigena_S43_bc43__testmultiplegenomes.RAST.CDS.2724 or Lelliottia_amnigena_S43_bc43__testmultiplegenomes.RAST.CDS.4134 or Lelliottia_amnigena_S43_bc43__testmultiplegenomes.RAST.CDS.4133) or Lelliottia_amnigena_S43_bc43__testmultiplegenomes.RAST.CDS.6837 or Lelliottia_amnigena_S43_bc43__testmultiplegenomes.RAST.CDS.2783.
- ATP + L-cysteine + L-glutamate -> ADP + gamma-L-Glutamyl-L-cysteine + H+ + phosphate in the cytosol. Gamma-Glutamylcysteine Synthetase (EC 6.3.2.2), encoded by Lelliottia_amnigena_S43_bc43__testmultiplegenomes.RAST.CDS.3124 or Lelliottia_amnigena_S43_bc43__testmultiplegenomes.RAST.CDS.3123 or Lelliottia_amnigena_S43_bc43__testmultiplegenomes.RAST.CDS.3125.
- ATP + gamma-L-Glutamyl-L-cysteine + Glycine -> ADP + Reduced glutathione + H+ + phosphate in the cytosol. Glutathione Synthetase (EC 6.3.2.3), encoded by Lelliottia_amnigena_S43_bc43__testmultiplegenomes.RAST.CDS.3515 or Lelliottia_amnigena_S43_bc43__testmultiplegenomes.RAST.CDS.3514.
- 2 Reduced glutathione + Hydrogen peroxide -> Oxidized glutathione + 2 H2O in the cytosol. Glutathione Peroxidase, encoded by Lelliottia_amnigena_S43_bc43__testmultiplegenomes.RAST.CDS.1142 or Lelliottia_amnigena_S43_bc43__testmultiplegenomes.RAST.CDS.7589.
- 2 Reduced glutathione + NADP+ <-> Oxidized glutathione + H+ + NADPH in the cytosol. glutathione disulfide reductase, encoded by Lelliottia_amnigena_S43_bc43__testmultiplegenomes.RAST.CDS.4651.
- L-cysteinylglycine + L-glutamate -> Reduced glutathione + H2O in the cytosol. Gamma-glutamyltransferase, encoded by Lelliottia_amnigena_S43_bc43__testmultiplegenomes.RAST.CDS.4547 or Lelliottia_amnigena_S43_bc43__testmultiplegenomes.RAST.CDS.5946 or Lelliottia_amnigena_S43_bc43__testmultiplegenomes.RAST.CDS.4545 or Lelliottia_amnigena_S43_bc43__testmultiplegenomes.RAST.CDS.4546.

Subsystem: Glutathione metabolism